A KEGG organism pathway
Organism: Marinomonas rhizomae (Prokaryotes > Bacteria > other Gammaproteobacteria > Marinomonas)
Genes are placed on KEGG's reference pathway by orthology. The organism may not use every step.
Only part of this genome's gene assignments is listed here.

Reactions
* L-Selenocysteine => L-Alanine + Hydrogen selenide. L-Selenocysteine + Reduced acceptor <=> Hydrogen selenide + L-Alanine + Acceptor (R03599, EC 4.4.1.16). Catalysed by cysteine desulfurase / selenocysteine lyase: KDW99_05855.
* Selenate => Adenylyl selenate. ATP + Selenate <=> Diphosphate + Adenylyl selenate (R04929, EC 2.7.7.4). Catalysed by sulfate adenylyltransferase subunit 1: cysN (KDW99_09940); sulfate adenylyltransferase subunit 2: cysD (KDW99_09935).
* L-Selenocystathionine => Selenohomocysteine. L-Selenocystathionine + H2O <=> Selenohomocysteine + Ammonia + Pyruvate (R04941, EC 4.4.1.13). Catalysed by cysteine-S-conjugate beta-lyase: KDW99_15905.
* Selenohomocysteine => L-Selenomethionine. Selenohomocysteine + 5-Methyltetrahydropteroyltri-L-glutamate <=> L-Selenomethionine + Tetrahydropteroyltri-L-glutamate (R09365, EC 2.1.1.13). Catalysed by 5-methyltetrahydrofolate--homocysteine methyltransferase: metH (KDW99_09870).
* L-Selenomethionine => Selenomethionyl-tRNA(Met). ATP + L-Selenomethionine + tRNA(Met) <=> AMP + Diphosphate + Selenomethionyl-tRNA(Met) (R04773, EC 6.1.1.10). Catalysed by methionyl-tRNA synthetase: metG (KDW99_13730).
* Selenite => Hydrogen selenide. Hydrogen selenide + 3 NADP+ + 3 H2O <=> Selenite + 3 NADPH + 5 H+ (R03596, EC 1.8.1.9). Catalysed by thioredoxin reductase (NADPH): trxB (KDW99_14590).
* Methylselenic acid => Methaneselenol. 2 NADPH + 2 H+ + Methylselenic acid <=> 2 NADP+ + 2 H2O + Methaneselenol (R09372, EC 1.8.1.9). Catalysed by thioredoxin reductase (NADPH): trxB.

Name of this pathway: Selenocompound metabolism - Marinomonas rhizomae
KEGG pathway mrhi00450
Class: Metabolism > Metabolism of other amino acids
